A KEGG organism pathway
Organism: Lysinibacillus macroides (Prokaryotes > Bacteria > Bacilli > Lysinibacillus)
The steps and any description are KEGG's general ones. This genome's genes are matched to them by orthology.

Reactions
* Ammonia => L-Glutamine. ATP + L-Glutamate + Ammonia <=> ADP + Orthophosphate + L-Glutamine (R00253, EC 6.3.1.2). Catalysed by glutamine synthetase: glnA (I6G82_12100), glnA (I6G82_12700).
* L-Glutamate <=> Ammonia. L-Glutamate + NAD+ + H2O <=> 2-Oxoglutarate + Ammonia + NADH + H+ (R00243, EC 1.4.1.2). Catalysed by glutamate dehydrogenase: I6G82_01430.
* L-Glutamate <=> Ammonia. L-Glutamate + NADP+ + H2O <=> 2-Oxoglutarate + Ammonia + NADPH + H+ (R00248, EC 1.4.1.4). Catalysed by glutamate dehydrogenase (NADP+): gdhA (I6G82_10335).
* CO2 => HCO3-. HCO3- + H+ <=> CO2 + H2O (R10092, EC 4.2.1.1). Catalysed by carbonic anhydrase: I6G82_23290; carbonic anhydrase: I6G82_01935.
* 2-Nitropropane => Nitrite. Ethylnitronate + Oxygen + Reduced FMN <=> Acetaldehyde + Nitrite + FMN + H2O (R00025, EC 1.13.12.16). Catalysed by nitronate monooxygenase: I6G82_05385.

The pathway described above: Nitrogen metabolism - Lysinibacillus macroides
KEGG pathway lmac00910
Class: Metabolism > Energy metabolism
